Organism: Vibrio qinghaiensis. Proteins placed by automatic annotation (unreviewed entries).

Sub-pathway: sn-glycerol 3-phosphate from glycerol
Step 1 of 1: glycerol kinase (EC 2.7.1.30). Genes: glpK (CCZ37_15110, A0A223N249)
  glycerol + ATP = sn-glycerol 3-phosphate + ADP + H(+) [RHEA:21644]

Sub-pathway: glycerone phosphate from sn-glycerol 3-phosphate (anaerobic route)
Step 1 of 1: glycerol-3-phosphate dehydrogenase (EC 1.1.5.3). Genes: glpB (CCZ37_15095, A0A223N1X2), CCZ37_15100 (A0A223N2H6)
  a quinone + sn-glycerol 3-phosphate = dihydroxyacetone phosphate + a quinol [RHEA:18977]

Pathway: glycerol degradation via glycerol kinase pathway (polyol metabolism) in Vibrio qinghaiensis.
